Organism: Manihot esculenta
Source: MapMan bin assignment (MapMan store resource 540)

Genes assigned to this bin (2):
- LOC110602994 (60S ribosomal protein L11)
- LOC110605300 (60S ribosomal protein L11)

MapMan bin: Protein biosynthesis > ribosome biogenesis > large ribosomal subunit (LSU) > LSU proteome > component uL5
Identifier: 17.1.2.1.5
Parent bin: Protein biosynthesis > ribosome biogenesis > large ribosomal subunit (LSU) > LSU proteome
